Type V secretion system in Arenibacter algicola SMS7

Genome GCF_002234495.1 (Bacteroidota); 2 of 4 orthologous groups present.

- FhaC, Two-partner (type Vb) secretion system  protein, HlyB/FhaC/ShlB/HecB family (COG2831): AREALGSMS7_RS03800 (WP_317045911.1, 1235 aa)
- TamB, Autotransporter translocation and assembly protein TamB (COG2911): AREALGSMS7_RS00885 (WP_317045909.1, 1441 aa), AREALGSMS7_RS14665 (WP_157730821.1, 1662 aa)
Not found in this genome: Hia (COG5295), EstA (COG5571)
